One subsystem of ecModel_batch (Yeast-Species-GEMs, ec_Saccharomyces_cerevisiae_GEM), a genome-scale metabolic model of Saccharomyces cerevisiae S288C: 1191 reactions and 42 genes (part 10 of 11).

1021. MLCL (1-18:0, 2-16:1, 4-16:1):PC (1-18:0, 2-18:1) acyltransferase, mitochondrial membrane (No1)
   monolysocardiolipin (1-18:0, 2-16:1, 4-16:1) [mitochondrial membrane] + phosphatidylcholine (1-18:0, 2-18:1) [mitochondrial membrane] + 8.2305e-06 prot_Q06510 [cytoplasm] → cardiolipin (1-18:0, 2-16:1, 3-18:1, 4-16:1) [mitochondrial membrane] + 1-acylglycerophosphocholine (18:0) [mitochondrial membrane]
   Genes: TAZ1

1022. CL (1-18:0, 2-16:1, 3-18:1, 4-16:1) phospholipase (1-position), mitochondrial membrane (No1)
   H2O [mitochondrial membrane] + cardiolipin (1-18:0, 2-16:1, 3-18:1, 4-16:1) [mitochondrial membrane] + 1.7253e-06 prot_P53264 [cytoplasm] → H+ [mitochondrial membrane] + monolysocardiolipin (2-16:1, 3-18:1, 4-16:1) [mitochondrial membrane] + stearate [mitochondrial membrane]
   Genes: CLD1

1023. MLCL (1-18:0, 2-16:1, 4-16:1):PC (1-16:0, 2-18:1) acyltransferase, mitochondrial membrane (reversible) (No1)
   cardiolipin (1-18:0, 2-16:1, 3-18:1, 4-16:1) [mitochondrial membrane] + 1-acylglycerophosphocholine (16:0) [mitochondrial membrane] + 8.2305e-06 prot_Q06510 [cytoplasm] → monolysocardiolipin (1-18:0, 2-16:1, 4-16:1) [mitochondrial membrane] + phosphatidylcholine (1-16:0, 2-18:1) [mitochondrial membrane]
   Genes: TAZ1

1024. MLCL (1-18:0, 2-16:1, 4-16:1):PC (1-16:0, 2-16:1) acyltransferase, mitochondrial membrane (No1)
   monolysocardiolipin (1-18:0, 2-16:1, 4-16:1) [mitochondrial membrane] + phosphatidylcholine (1-16:0, 2-16:1) [mitochondrial membrane] + 8.2305e-06 prot_Q06510 [cytoplasm] → cardiolipin (1-18:0, 2-16:1, 3-16:1, 4-16:1) [mitochondrial membrane] + 1-acylglycerophosphocholine (16:0) [mitochondrial membrane]
   Genes: TAZ1

1025. CL (1-18:0, 2-16:1, 3-16:1, 4-16:1) phospholipase (1-position), mitochondrial membrane (No1)
   H2O [mitochondrial membrane] + cardiolipin (1-18:0, 2-16:1, 3-16:1, 4-16:1) [mitochondrial membrane] + 1.7253e-06 prot_P53264 [cytoplasm] → H+ [mitochondrial membrane] + monolysocardiolipin (2-16:1, 3-16:1, 4-16:1) [mitochondrial membrane] + stearate [mitochondrial membrane]
   Genes: CLD1

1026. MLCL (1-18:0, 2-16:1, 4-16:1):PC (1-16:0, 2-16:1) acyltransferase, mitochondrial membrane (reversible) (No1)
   cardiolipin (1-18:0, 2-16:1, 3-16:1, 4-16:1) [mitochondrial membrane] + 1-acylglycerophosphocholine (16:0) [mitochondrial membrane] + 8.2305e-06 prot_Q06510 [cytoplasm] → monolysocardiolipin (1-18:0, 2-16:1, 4-16:1) [mitochondrial membrane] + phosphatidylcholine (1-16:0, 2-16:1) [mitochondrial membrane]
   Genes: TAZ1

1027. MLCL (1-18:0, 2-16:1, 4-16:1):PC (1-16:1, 2-16:1) acyltransferase, mitochondrial membrane (No1)
   monolysocardiolipin (1-18:0, 2-16:1, 4-16:1) [mitochondrial membrane] + phosphatidylcholine (1-16:1, 2-16:1) [mitochondrial membrane] + 8.2305e-06 prot_Q06510 [cytoplasm] → cardiolipin (1-18:0, 2-16:1, 3-16:1, 4-16:1) [mitochondrial membrane] + 1-acylglycerophosphocholine (16:1) [mitochondrial membrane]
   Genes: TAZ1

1028. MLCL (1-18:0, 2-16:1, 4-16:1):PC (1-16:1, 2-16:1) acyltransferase, mitochondrial membrane (reversible) (No1)
   cardiolipin (1-18:0, 2-16:1, 3-16:1, 4-16:1) [mitochondrial membrane] + 1-acylglycerophosphocholine (16:1) [mitochondrial membrane] + 8.2305e-06 prot_Q06510 [cytoplasm] → monolysocardiolipin (1-18:0, 2-16:1, 4-16:1) [mitochondrial membrane] + phosphatidylcholine (1-16:1, 2-16:1) [mitochondrial membrane]
   Genes: TAZ1

1029. MLCL (1-18:0, 2-16:1, 4-16:1):PC (1-18:0, 2-16:1) acyltransferase, mitochondrial membrane (No1)
   monolysocardiolipin (1-18:0, 2-16:1, 4-16:1) [mitochondrial membrane] + phosphatidylcholine (1-18:0, 2-16:1) [mitochondrial membrane] + 8.2305e-06 prot_Q06510 [cytoplasm] → cardiolipin (1-18:0, 2-16:1, 3-16:1, 4-16:1) [mitochondrial membrane] + 1-acylglycerophosphocholine (18:0) [mitochondrial membrane]
   Genes: TAZ1

1030. MLCL (1-18:0, 2-16:1, 4-16:1):PC (1-18:0, 2-16:1) acyltransferase, mitochondrial membrane (reversible) (No1)
   cardiolipin (1-18:0, 2-16:1, 3-16:1, 4-16:1) [mitochondrial membrane] + 1-acylglycerophosphocholine (18:0) [mitochondrial membrane] + 8.2305e-06 prot_Q06510 [cytoplasm] → monolysocardiolipin (1-18:0, 2-16:1, 4-16:1) [mitochondrial membrane] + phosphatidylcholine (1-18:0, 2-16:1) [mitochondrial membrane]
   Genes: TAZ1

1031. MLCL (1-18:0, 2-16:1, 4-16:1):PC (1-18:1, 2-16:1) acyltransferase, mitochondrial membrane (No1)
   monolysocardiolipin (1-18:0, 2-16:1, 4-16:1) [mitochondrial membrane] + phosphatidylcholine (1-18:1, 2-16:1) [mitochondrial membrane] + 8.2305e-06 prot_Q06510 [cytoplasm] → cardiolipin (1-18:0, 2-16:1, 3-16:1, 4-16:1) [mitochondrial membrane] + 1-acylglycerophosphocholine (18:1) [mitochondrial membrane]
   Genes: TAZ1

1032. MLCL (1-18:0, 2-16:1, 4-16:1):PC (1-18:1, 2-16:1) acyltransferase, mitochondrial membrane (reversible) (No1)
   cardiolipin (1-18:0, 2-16:1, 3-16:1, 4-16:1) [mitochondrial membrane] + 1-acylglycerophosphocholine (18:1) [mitochondrial membrane] + 8.2305e-06 prot_Q06510 [cytoplasm] → monolysocardiolipin (1-18:0, 2-16:1, 4-16:1) [mitochondrial membrane] + phosphatidylcholine (1-18:1, 2-16:1) [mitochondrial membrane]
   Genes: TAZ1

1033. MLCL (1-18:0, 2-16:1, 4-16:1):PC (1-16:0, 2-18:1) acyltransferase, mitochondrial membrane (No1)
   monolysocardiolipin (1-18:0, 2-16:1, 4-16:1) [mitochondrial membrane] + phosphatidylcholine (1-16:0, 2-18:1) [mitochondrial membrane] + 8.2305e-06 prot_Q06510 [cytoplasm] → cardiolipin (1-18:0, 2-16:1, 3-18:1, 4-16:1) [mitochondrial membrane] + 1-acylglycerophosphocholine (16:0) [mitochondrial membrane]
   Genes: TAZ1

1034. MLCL (1-18:0, 2-16:1, 4-16:1):PC (1-16:1, 2-18:1) acyltransferase, mitochondrial membrane (reversible) (No1)
   cardiolipin (1-18:0, 2-16:1, 3-18:1, 4-16:1) [mitochondrial membrane] + 1-acylglycerophosphocholine (16:1) [mitochondrial membrane] + 8.2305e-06 prot_Q06510 [cytoplasm] → monolysocardiolipin (1-18:0, 2-16:1, 4-16:1) [mitochondrial membrane] + phosphatidylcholine (1-16:1, 2-18:1) [mitochondrial membrane]
   Genes: TAZ1

1035. MLCL (1-18:0, 2-16:1, 4-16:1):PC (1-16:1, 2-18:1) acyltransferase, mitochondrial membrane (No1)
   monolysocardiolipin (1-18:0, 2-16:1, 4-16:1) [mitochondrial membrane] + phosphatidylcholine (1-16:1, 2-18:1) [mitochondrial membrane] + 8.2305e-06 prot_Q06510 [cytoplasm] → cardiolipin (1-18:0, 2-16:1, 3-18:1, 4-16:1) [mitochondrial membrane] + 1-acylglycerophosphocholine (16:1) [mitochondrial membrane]
   Genes: TAZ1

1036. MLCL (1-18:0, 2-16:1, 4-16:1):PC (1-18:0, 2-18:1) acyltransferase, mitochondrial membrane (reversible) (No1)
   cardiolipin (1-18:0, 2-16:1, 3-18:1, 4-16:1) [mitochondrial membrane] + 1-acylglycerophosphocholine (18:0) [mitochondrial membrane] + 8.2305e-06 prot_Q06510 [cytoplasm] → monolysocardiolipin (1-18:0, 2-16:1, 4-16:1) [mitochondrial membrane] + phosphatidylcholine (1-18:0, 2-18:1) [mitochondrial membrane]
   Genes: TAZ1

1037. MLCL (1-18:0, 2-16:1, 4-16:1):PC (1-18:1, 2-18:1) acyltransferase, mitochondrial membrane (No1)
   monolysocardiolipin (1-18:0, 2-16:1, 4-16:1) [mitochondrial membrane] + phosphatidylcholine (1-18:1, 2-18:1) [mitochondrial membrane] + 8.2305e-06 prot_Q06510 [cytoplasm] → cardiolipin (1-18:0, 2-16:1, 3-18:1, 4-16:1) [mitochondrial membrane] + 1-acylglycerophosphocholine (18:1) [mitochondrial membrane]
   Genes: TAZ1

1038. MLCL (1-18:0, 2-16:1, 4-16:1):PC (1-18:1, 2-18:1) acyltransferase, mitochondrial membrane (reversible) (No1)
   cardiolipin (1-18:0, 2-16:1, 3-18:1, 4-16:1) [mitochondrial membrane] + 1-acylglycerophosphocholine (18:1) [mitochondrial membrane] + 8.2305e-06 prot_Q06510 [cytoplasm] → monolysocardiolipin (1-18:0, 2-16:1, 4-16:1) [mitochondrial membrane] + phosphatidylcholine (1-18:1, 2-18:1) [mitochondrial membrane]
   Genes: TAZ1

1039. MLCL (1-16:1, 2-16:1, 4-18:1):PC (1-18:1, 2-18:1) acyltransferase, mitochondrial membrane (No1)
   monolysocardiolipin (1-16:1, 2-16:1, 4-18:1) [mitochondrial membrane] + phosphatidylcholine (1-18:1, 2-18:1) [mitochondrial membrane] + 8.2305e-06 prot_Q06510 [cytoplasm] → 1-acylglycerophosphocholine (18:1) [mitochondrial membrane] + cardiolipin (1-16:1, 2-16:1, 3-18:1, 4-18:1) [mitochondrial membrane]
   Genes: TAZ1

1040. MLCL (1-16:1, 2-16:1, 4-18:1):PC (1-18:1, 2-18:1) acyltransferase, mitochondrial membrane (reversible) (No1)
   1-acylglycerophosphocholine (18:1) [mitochondrial membrane] + cardiolipin (1-16:1, 2-16:1, 3-18:1, 4-18:1) [mitochondrial membrane] + 8.2305e-06 prot_Q06510 [cytoplasm] → monolysocardiolipin (1-16:1, 2-16:1, 4-18:1) [mitochondrial membrane] + phosphatidylcholine (1-18:1, 2-18:1) [mitochondrial membrane]
   Genes: TAZ1

1041. MLCL (1-16:1, 2-16:1, 4-18:1):PC (1-16:1, 2-18:1) acyltransferase, mitochondrial membrane (No1)
   monolysocardiolipin (1-16:1, 2-16:1, 4-18:1) [mitochondrial membrane] + phosphatidylcholine (1-16:1, 2-18:1) [mitochondrial membrane] + 8.2305e-06 prot_Q06510 [cytoplasm] → 1-acylglycerophosphocholine (16:1) [mitochondrial membrane] + cardiolipin (1-16:1, 2-16:1, 3-18:1, 4-18:1) [mitochondrial membrane]
   Genes: TAZ1

1042. MLCL (1-16:0, 2-16:1, 4-18:1):PC (1-16:1, 2-18:1) acyltransferase, mitochondrial membrane (reversible) (No1)
   1-acylglycerophosphocholine (16:1) [mitochondrial membrane] + cardiolipin (1-16:0, 2-16:1, 3-18:1, 4-18:1) [mitochondrial membrane] + 8.2305e-06 prot_Q06510 [cytoplasm] → monolysocardiolipin (1-16:0, 2-16:1, 4-18:1) [mitochondrial membrane] + phosphatidylcholine (1-16:1, 2-18:1) [mitochondrial membrane]
   Genes: TAZ1

1043. MLCL (1-18:0, 2-16:1, 4-18:1):PC (1-16:1, 2-18:1) acyltransferase, mitochondrial membrane (No1)
   monolysocardiolipin (1-18:0, 2-16:1, 4-18:1) [mitochondrial membrane] + phosphatidylcholine (1-16:1, 2-18:1) [mitochondrial membrane] + 8.2305e-06 prot_Q06510 [cytoplasm] → 1-acylglycerophosphocholine (16:1) [mitochondrial membrane] + cardiolipin (1-18:0, 2-16:1, 3-18:1, 4-18:1) [mitochondrial membrane]
   Genes: TAZ1

1044. MLCL (1-16:1, 2-16:1, 4-18:1):PC (1-16:1, 2-18:1) acyltransferase, mitochondrial membrane (reversible) (No1)
   1-acylglycerophosphocholine (16:1) [mitochondrial membrane] + cardiolipin (1-16:1, 2-16:1, 3-18:1, 4-18:1) [mitochondrial membrane] + 8.2305e-06 prot_Q06510 [cytoplasm] → monolysocardiolipin (1-16:1, 2-16:1, 4-18:1) [mitochondrial membrane] + phosphatidylcholine (1-16:1, 2-18:1) [mitochondrial membrane]
   Genes: TAZ1

1045. MLCL (1-18:1, 2-16:1, 4-18:1):PC (1-16:1, 2-18:1) acyltransferase, mitochondrial membrane (No1)
   monolysocardiolipin (1-18:1, 2-16:1, 4-18:1) [mitochondrial membrane] + phosphatidylcholine (1-16:1, 2-18:1) [mitochondrial membrane] + 8.2305e-06 prot_Q06510 [cytoplasm] → 1-acylglycerophosphocholine (16:1) [mitochondrial membrane] + cardiolipin (1-18:1, 2-16:1, 3-18:1, 4-18:1) [mitochondrial membrane]
   Genes: TAZ1

1046. MLCL (1-18:0, 2-16:1, 4-18:1):PC (1-16:1, 2-16:1) acyltransferase, mitochondrial membrane (reversible) (No1)
   cardiolipin (1-18:0, 2-16:1, 3-16:1, 4-18:1) [mitochondrial membrane] + 1-acylglycerophosphocholine (16:1) [mitochondrial membrane] + 8.2305e-06 prot_Q06510 [cytoplasm] → monolysocardiolipin (1-18:0, 2-16:1, 4-18:1) [mitochondrial membrane] + phosphatidylcholine (1-16:1, 2-16:1) [mitochondrial membrane]
   Genes: TAZ1

1047. MLCL (1-18:0, 2-16:1, 4-18:1):PC (1-16:0, 2-16:1) acyltransferase, mitochondrial membrane (No1)
   monolysocardiolipin (1-18:0, 2-16:1, 4-18:1) [mitochondrial membrane] + phosphatidylcholine (1-16:0, 2-16:1) [mitochondrial membrane] + 8.2305e-06 prot_Q06510 [cytoplasm] → cardiolipin (1-18:0, 2-16:1, 3-16:1, 4-18:1) [mitochondrial membrane] + 1-acylglycerophosphocholine (16:0) [mitochondrial membrane]
   Genes: TAZ1

1048. CL (1-18:0, 2-16:1, 3-16:1, 4-18:1) phospholipase (1-position), mitochondrial membrane (No1)
   H2O [mitochondrial membrane] + cardiolipin (1-18:0, 2-16:1, 3-16:1, 4-18:1) [mitochondrial membrane] + 1.7253e-06 prot_P53264 [cytoplasm] → H+ [mitochondrial membrane] + monolysocardiolipin (2-16:1, 3-16:1, 4-18:1) [mitochondrial membrane] + stearate [mitochondrial membrane]
   Genes: CLD1

1049. MLCL (1-18:0, 2-16:1, 4-18:1):PC (1-16:0, 2-16:1) acyltransferase, mitochondrial membrane (reversible) (No1)
   cardiolipin (1-18:0, 2-16:1, 3-16:1, 4-18:1) [mitochondrial membrane] + 1-acylglycerophosphocholine (16:0) [mitochondrial membrane] + 8.2305e-06 prot_Q06510 [cytoplasm] → monolysocardiolipin (1-18:0, 2-16:1, 4-18:1) [mitochondrial membrane] + phosphatidylcholine (1-16:0, 2-16:1) [mitochondrial membrane]
   Genes: TAZ1

1050. MLCL (1-18:0, 2-16:1, 4-18:1):PC (1-16:1, 2-16:1) acyltransferase, mitochondrial membrane (No1)
   monolysocardiolipin (1-18:0, 2-16:1, 4-18:1) [mitochondrial membrane] + phosphatidylcholine (1-16:1, 2-16:1) [mitochondrial membrane] + 8.2305e-06 prot_Q06510 [cytoplasm] → cardiolipin (1-18:0, 2-16:1, 3-16:1, 4-18:1) [mitochondrial membrane] + 1-acylglycerophosphocholine (16:1) [mitochondrial membrane]
   Genes: TAZ1

1051. MLCL (1-18:0, 2-16:1, 4-18:1):PC (1-18:0, 2-16:1) acyltransferase, mitochondrial membrane (reversible) (No1)
   cardiolipin (1-18:0, 2-16:1, 3-16:1, 4-18:1) [mitochondrial membrane] + 1-acylglycerophosphocholine (18:0) [mitochondrial membrane] + 8.2305e-06 prot_Q06510 [cytoplasm] → monolysocardiolipin (1-18:0, 2-16:1, 4-18:1) [mitochondrial membrane] + phosphatidylcholine (1-18:0, 2-16:1) [mitochondrial membrane]
   Genes: TAZ1

1052. MLCL (1-18:0, 2-16:1, 4-18:1):PC (1-18:0, 2-16:1) acyltransferase, mitochondrial membrane (No1)
   monolysocardiolipin (1-18:0, 2-16:1, 4-18:1) [mitochondrial membrane] + phosphatidylcholine (1-18:0, 2-16:1) [mitochondrial membrane] + 8.2305e-06 prot_Q06510 [cytoplasm] → cardiolipin (1-18:0, 2-16:1, 3-16:1, 4-18:1) [mitochondrial membrane] + 1-acylglycerophosphocholine (18:0) [mitochondrial membrane]
   Genes: TAZ1

1053. MLCL (1-18:0, 2-16:1, 4-18:1):PC (1-18:1, 2-16:1) acyltransferase, mitochondrial membrane (reversible) (No1)
   cardiolipin (1-18:0, 2-16:1, 3-16:1, 4-18:1) [mitochondrial membrane] + 1-acylglycerophosphocholine (18:1) [mitochondrial membrane] + 8.2305e-06 prot_Q06510 [cytoplasm] → monolysocardiolipin (1-18:0, 2-16:1, 4-18:1) [mitochondrial membrane] + phosphatidylcholine (1-18:1, 2-16:1) [mitochondrial membrane]
   Genes: TAZ1

1054. MLCL (1-18:0, 2-16:1, 4-18:1):PC (1-18:1, 2-16:1) acyltransferase, mitochondrial membrane (No1)
   monolysocardiolipin (1-18:0, 2-16:1, 4-18:1) [mitochondrial membrane] + phosphatidylcholine (1-18:1, 2-16:1) [mitochondrial membrane] + 8.2305e-06 prot_Q06510 [cytoplasm] → cardiolipin (1-18:0, 2-16:1, 3-16:1, 4-18:1) [mitochondrial membrane] + 1-acylglycerophosphocholine (18:1) [mitochondrial membrane]
   Genes: TAZ1

1055. MLCL (1-18:0, 2-16:1, 4-18:1):PC (1-18:1, 2-18:1) acyltransferase, mitochondrial membrane (reversible) (No1)
   1-acylglycerophosphocholine (18:1) [mitochondrial membrane] + cardiolipin (1-18:0, 2-16:1, 3-18:1, 4-18:1) [mitochondrial membrane] + 8.2305e-06 prot_Q06510 [cytoplasm] → monolysocardiolipin (1-18:0, 2-16:1, 4-18:1) [mitochondrial membrane] + phosphatidylcholine (1-18:1, 2-18:1) [mitochondrial membrane]
   Genes: TAZ1

1056. MLCL (1-18:0, 2-16:1, 4-18:1):PC (1-16:0, 2-18:1) acyltransferase, mitochondrial membrane (No1)
   monolysocardiolipin (1-18:0, 2-16:1, 4-18:1) [mitochondrial membrane] + phosphatidylcholine (1-16:0, 2-18:1) [mitochondrial membrane] + 8.2305e-06 prot_Q06510 [cytoplasm] → 1-acylglycerophosphocholine (16:0) [mitochondrial membrane] + cardiolipin (1-18:0, 2-16:1, 3-18:1, 4-18:1) [mitochondrial membrane]
   Genes: TAZ1

1057. MLCL (1-16:1, 2-16:1, 4-18:1):PC (1-16:0, 2-18:1) acyltransferase, mitochondrial membrane (reversible) (No1)
   1-acylglycerophosphocholine (16:0) [mitochondrial membrane] + cardiolipin (1-16:1, 2-16:1, 3-18:1, 4-18:1) [mitochondrial membrane] + 8.2305e-06 prot_Q06510 [cytoplasm] → monolysocardiolipin (1-16:1, 2-16:1, 4-18:1) [mitochondrial membrane] + phosphatidylcholine (1-16:0, 2-18:1) [mitochondrial membrane]
   Genes: TAZ1

1058. MLCL (1-16:0, 2-18:1, 4-16:1):PC (1-16:0, 2-18:1) acyltransferase, mitochondrial membrane (No1)
   monolysocardiolipin (1-16:0, 2-18:1, 4-16:1) [mitochondrial membrane] + phosphatidylcholine (1-16:0, 2-18:1) [mitochondrial membrane] + 8.2305e-06 prot_Q06510 [cytoplasm] → cardiolipin (1-16:0, 2-18:1, 3-18:1, 4-16:1) [mitochondrial membrane] + 1-acylglycerophosphocholine (16:0) [mitochondrial membrane]
   Genes: TAZ1

1059. CL (1-16:0, 2-18:1, 3-18:1, 4-16:1) phospholipase (1-position), mitochondrial membrane (No1)
   H2O [mitochondrial membrane] + cardiolipin (1-16:0, 2-18:1, 3-18:1, 4-16:1) [mitochondrial membrane] + 1.7253e-06 prot_P53264 [cytoplasm] → H+ [mitochondrial membrane] + palmitate [mitochondrial membrane] + monolysocardiolipin (2-18:1, 3-18:1, 4-16:1) [mitochondrial membrane]
   Genes: CLD1

1060. MLCL (1-16:0, 2-18:1, 4-16:1):PC (1-16:0, 2-18:1) acyltransferase, mitochondrial membrane (reversible) (No1)
   cardiolipin (1-16:0, 2-18:1, 3-18:1, 4-16:1) [mitochondrial membrane] + 1-acylglycerophosphocholine (16:0) [mitochondrial membrane] + 8.2305e-06 prot_Q06510 [cytoplasm] → monolysocardiolipin (1-16:0, 2-18:1, 4-16:1) [mitochondrial membrane] + phosphatidylcholine (1-16:0, 2-18:1) [mitochondrial membrane]
   Genes: TAZ1

1061. MLCL (1-16:0, 2-18:1, 4-16:1):PC (1-16:0, 2-16:1) acyltransferase, mitochondrial membrane (No1)
   monolysocardiolipin (1-16:0, 2-18:1, 4-16:1) [mitochondrial membrane] + phosphatidylcholine (1-16:0, 2-16:1) [mitochondrial membrane] + 8.2305e-06 prot_Q06510 [cytoplasm] → cardiolipin (1-16:0, 2-18:1, 3-16:1, 4-16:1) [mitochondrial membrane] + 1-acylglycerophosphocholine (16:0) [mitochondrial membrane]
   Genes: TAZ1

1062. CL (1-16:0, 2-18:1, 3-16:1, 4-16:1) phospholipase (1-position), mitochondrial membrane (No1)
   H2O [mitochondrial membrane] + cardiolipin (1-16:0, 2-18:1, 3-16:1, 4-16:1) [mitochondrial membrane] + 1.7253e-06 prot_P53264 [cytoplasm] → H+ [mitochondrial membrane] + palmitate [mitochondrial membrane] + monolysocardiolipin (2-18:1, 3-16:1, 4-16:1) [mitochondrial membrane]
   Genes: CLD1

1063. MLCL (1-16:0, 2-18:1, 4-16:1):PC (1-16:0, 2-16:1) acyltransferase, mitochondrial membrane (reversible) (No1)
   cardiolipin (1-16:0, 2-18:1, 3-16:1, 4-16:1) [mitochondrial membrane] + 1-acylglycerophosphocholine (16:0) [mitochondrial membrane] + 8.2305e-06 prot_Q06510 [cytoplasm] → monolysocardiolipin (1-16:0, 2-18:1, 4-16:1) [mitochondrial membrane] + phosphatidylcholine (1-16:0, 2-16:1) [mitochondrial membrane]
   Genes: TAZ1

1064. MLCL (1-16:0, 2-18:1, 4-16:1):PC (1-16:1, 2-16:1) acyltransferase, mitochondrial membrane (No1)
   monolysocardiolipin (1-16:0, 2-18:1, 4-16:1) [mitochondrial membrane] + phosphatidylcholine (1-16:1, 2-16:1) [mitochondrial membrane] + 8.2305e-06 prot_Q06510 [cytoplasm] → cardiolipin (1-16:0, 2-18:1, 3-16:1, 4-16:1) [mitochondrial membrane] + 1-acylglycerophosphocholine (16:1) [mitochondrial membrane]
   Genes: TAZ1

1065. MLCL (1-16:0, 2-18:1, 4-16:1):PC (1-16:1, 2-16:1) acyltransferase, mitochondrial membrane (reversible) (No1)
   cardiolipin (1-16:0, 2-18:1, 3-16:1, 4-16:1) [mitochondrial membrane] + 1-acylglycerophosphocholine (16:1) [mitochondrial membrane] + 8.2305e-06 prot_Q06510 [cytoplasm] → monolysocardiolipin (1-16:0, 2-18:1, 4-16:1) [mitochondrial membrane] + phosphatidylcholine (1-16:1, 2-16:1) [mitochondrial membrane]
   Genes: TAZ1

1066. MLCL (1-16:0, 2-18:1, 4-16:1):PC (1-18:0, 2-16:1) acyltransferase, mitochondrial membrane (No1)
   monolysocardiolipin (1-16:0, 2-18:1, 4-16:1) [mitochondrial membrane] + phosphatidylcholine (1-18:0, 2-16:1) [mitochondrial membrane] + 8.2305e-06 prot_Q06510 [cytoplasm] → cardiolipin (1-16:0, 2-18:1, 3-16:1, 4-16:1) [mitochondrial membrane] + 1-acylglycerophosphocholine (18:0) [mitochondrial membrane]
   Genes: TAZ1

1067. MLCL (1-16:0, 2-18:1, 4-16:1):PC (1-18:0, 2-16:1) acyltransferase, mitochondrial membrane (reversible) (No1)
   cardiolipin (1-16:0, 2-18:1, 3-16:1, 4-16:1) [mitochondrial membrane] + 1-acylglycerophosphocholine (18:0) [mitochondrial membrane] + 8.2305e-06 prot_Q06510 [cytoplasm] → monolysocardiolipin (1-16:0, 2-18:1, 4-16:1) [mitochondrial membrane] + phosphatidylcholine (1-18:0, 2-16:1) [mitochondrial membrane]
   Genes: TAZ1

1068. MLCL (1-16:0, 2-18:1, 4-16:1):PC (1-18:1, 2-16:1) acyltransferase, mitochondrial membrane (No1)
   monolysocardiolipin (1-16:0, 2-18:1, 4-16:1) [mitochondrial membrane] + phosphatidylcholine (1-18:1, 2-16:1) [mitochondrial membrane] + 8.2305e-06 prot_Q06510 [cytoplasm] → cardiolipin (1-16:0, 2-18:1, 3-16:1, 4-16:1) [mitochondrial membrane] + 1-acylglycerophosphocholine (18:1) [mitochondrial membrane]
   Genes: TAZ1

1069. MLCL (1-16:0, 2-18:1, 4-16:1):PC (1-18:1, 2-16:1) acyltransferase, mitochondrial membrane (reversible) (No1)
   cardiolipin (1-16:0, 2-18:1, 3-16:1, 4-16:1) [mitochondrial membrane] + 1-acylglycerophosphocholine (18:1) [mitochondrial membrane] + 8.2305e-06 prot_Q06510 [cytoplasm] → monolysocardiolipin (1-16:0, 2-18:1, 4-16:1) [mitochondrial membrane] + phosphatidylcholine (1-18:1, 2-16:1) [mitochondrial membrane]
   Genes: TAZ1

1070. MLCL (1-16:0, 2-18:1, 4-16:1):PC (1-16:1, 2-18:1) acyltransferase, mitochondrial membrane (No1)
   monolysocardiolipin (1-16:0, 2-18:1, 4-16:1) [mitochondrial membrane] + phosphatidylcholine (1-16:1, 2-18:1) [mitochondrial membrane] + 8.2305e-06 prot_Q06510 [cytoplasm] → cardiolipin (1-16:0, 2-18:1, 3-18:1, 4-16:1) [mitochondrial membrane] + 1-acylglycerophosphocholine (16:1) [mitochondrial membrane]
   Genes: TAZ1

1071. MLCL (1-16:0, 2-18:1, 4-16:1):PC (1-16:1, 2-18:1) acyltransferase, mitochondrial membrane (reversible) (No1)
   cardiolipin (1-16:0, 2-18:1, 3-18:1, 4-16:1) [mitochondrial membrane] + 1-acylglycerophosphocholine (16:1) [mitochondrial membrane] + 8.2305e-06 prot_Q06510 [cytoplasm] → monolysocardiolipin (1-16:0, 2-18:1, 4-16:1) [mitochondrial membrane] + phosphatidylcholine (1-16:1, 2-18:1) [mitochondrial membrane]
   Genes: TAZ1

1072. MLCL (1-16:0, 2-18:1, 4-16:1):PC (1-18:0, 2-18:1) acyltransferase, mitochondrial membrane (No1)
   monolysocardiolipin (1-16:0, 2-18:1, 4-16:1) [mitochondrial membrane] + phosphatidylcholine (1-18:0, 2-18:1) [mitochondrial membrane] + 8.2305e-06 prot_Q06510 [cytoplasm] → cardiolipin (1-16:0, 2-18:1, 3-18:1, 4-16:1) [mitochondrial membrane] + 1-acylglycerophosphocholine (18:0) [mitochondrial membrane]
   Genes: TAZ1

1073. MLCL (1-16:0, 2-18:1, 4-16:1):PC (1-18:0, 2-18:1) acyltransferase, mitochondrial membrane (reversible) (No1)
   cardiolipin (1-16:0, 2-18:1, 3-18:1, 4-16:1) [mitochondrial membrane] + 1-acylglycerophosphocholine (18:0) [mitochondrial membrane] + 8.2305e-06 prot_Q06510 [cytoplasm] → monolysocardiolipin (1-16:0, 2-18:1, 4-16:1) [mitochondrial membrane] + phosphatidylcholine (1-18:0, 2-18:1) [mitochondrial membrane]
   Genes: TAZ1

1074. MLCL (1-16:0, 2-18:1, 4-16:1):PC (1-18:1, 2-18:1) acyltransferase, mitochondrial membrane (No1)
   monolysocardiolipin (1-16:0, 2-18:1, 4-16:1) [mitochondrial membrane] + phosphatidylcholine (1-18:1, 2-18:1) [mitochondrial membrane] + 8.2305e-06 prot_Q06510 [cytoplasm] → cardiolipin (1-16:0, 2-18:1, 3-18:1, 4-16:1) [mitochondrial membrane] + 1-acylglycerophosphocholine (18:1) [mitochondrial membrane]
   Genes: TAZ1

1075. MLCL (1-16:0, 2-18:1, 4-16:1):PC (1-18:1, 2-18:1) acyltransferase, mitochondrial membrane (reversible) (No1)
   cardiolipin (1-16:0, 2-18:1, 3-18:1, 4-16:1) [mitochondrial membrane] + 1-acylglycerophosphocholine (18:1) [mitochondrial membrane] + 8.2305e-06 prot_Q06510 [cytoplasm] → monolysocardiolipin (1-16:0, 2-18:1, 4-16:1) [mitochondrial membrane] + phosphatidylcholine (1-18:1, 2-18:1) [mitochondrial membrane]
   Genes: TAZ1

1076. MLCL (1-18:0, 2-16:1, 4-18:1):PC (1-18:1, 2-18:1) acyltransferase, mitochondrial membrane (No1)
   monolysocardiolipin (1-18:0, 2-16:1, 4-18:1) [mitochondrial membrane] + phosphatidylcholine (1-18:1, 2-18:1) [mitochondrial membrane] + 8.2305e-06 prot_Q06510 [cytoplasm] → 1-acylglycerophosphocholine (18:1) [mitochondrial membrane] + cardiolipin (1-18:0, 2-16:1, 3-18:1, 4-18:1) [mitochondrial membrane]
   Genes: TAZ1

1077. MLCL (1-18:1, 2-16:1, 4-18:1):PC (1-18:1, 2-18:1) acyltransferase, mitochondrial membrane (reversible) (No1)
   1-acylglycerophosphocholine (18:1) [mitochondrial membrane] + cardiolipin (1-18:1, 2-16:1, 3-18:1, 4-18:1) [mitochondrial membrane] + 8.2305e-06 prot_Q06510 [cytoplasm] → monolysocardiolipin (1-18:1, 2-16:1, 4-18:1) [mitochondrial membrane] + phosphatidylcholine (1-18:1, 2-18:1) [mitochondrial membrane]
   Genes: TAZ1

1078. MLCL (1-18:1, 2-16:1, 4-18:1):PC (1-18:0, 2-18:1) acyltransferase, mitochondrial membrane (No1)
   monolysocardiolipin (1-18:1, 2-16:1, 4-18:1) [mitochondrial membrane] + phosphatidylcholine (1-18:0, 2-18:1) [mitochondrial membrane] + 8.2305e-06 prot_Q06510 [cytoplasm] → 1-acylglycerophosphocholine (18:0) [mitochondrial membrane] + cardiolipin (1-18:1, 2-16:1, 3-18:1, 4-18:1) [mitochondrial membrane]
   Genes: TAZ1

1079. MLCL (1-16:0, 2-16:1, 4-18:1):PC (1-18:0, 2-18:1) acyltransferase, mitochondrial membrane (reversible) (No1)
   1-acylglycerophosphocholine (18:0) [mitochondrial membrane] + cardiolipin (1-16:0, 2-16:1, 3-18:1, 4-18:1) [mitochondrial membrane] + 8.2305e-06 prot_Q06510 [cytoplasm] → monolysocardiolipin (1-16:0, 2-16:1, 4-18:1) [mitochondrial membrane] + phosphatidylcholine (1-18:0, 2-18:1) [mitochondrial membrane]
   Genes: TAZ1

1080. MLCL (1-18:0, 2-16:1, 4-18:1):PC (1-18:0, 2-18:1) acyltransferase, mitochondrial membrane (No1)
   monolysocardiolipin (1-18:0, 2-16:1, 4-18:1) [mitochondrial membrane] + phosphatidylcholine (1-18:0, 2-18:1) [mitochondrial membrane] + 8.2305e-06 prot_Q06510 [cytoplasm] → 1-acylglycerophosphocholine (18:0) [mitochondrial membrane] + cardiolipin (1-18:0, 2-16:1, 3-18:1, 4-18:1) [mitochondrial membrane]
   Genes: TAZ1

1081. MLCL (1-16:1, 2-16:1, 4-18:1):PC (1-18:0, 2-18:1) acyltransferase, mitochondrial membrane (reversible) (No1)
   1-acylglycerophosphocholine (18:0) [mitochondrial membrane] + cardiolipin (1-16:1, 2-16:1, 3-18:1, 4-18:1) [mitochondrial membrane] + 8.2305e-06 prot_Q06510 [cytoplasm] → monolysocardiolipin (1-16:1, 2-16:1, 4-18:1) [mitochondrial membrane] + phosphatidylcholine (1-18:0, 2-18:1) [mitochondrial membrane]
   Genes: TAZ1

1082. MLCL (1-16:0, 2-18:1, 4-18:1):PC (1-18:0, 2-18:1) acyltransferase, mitochondrial membrane (No1)
   monolysocardiolipin (1-16:0, 2-18:1, 4-18:1) [mitochondrial membrane] + phosphatidylcholine (1-18:0, 2-18:1) [mitochondrial membrane] + 8.2305e-06 prot_Q06510 [cytoplasm] → 1-acylglycerophosphocholine (18:0) [mitochondrial membrane] + cardiolipin (1-16:0, 2-18:1, 3-18:1, 4-18:1) [mitochondrial membrane]
   Genes: TAZ1

1083. MLCL (1-18:0, 2-16:1, 4-18:1):PC (1-18:0, 2-18:1) acyltransferase, mitochondrial membrane (reversible) (No1)
   1-acylglycerophosphocholine (18:0) [mitochondrial membrane] + cardiolipin (1-18:0, 2-16:1, 3-18:1, 4-18:1) [mitochondrial membrane] + 8.2305e-06 prot_Q06510 [cytoplasm] → monolysocardiolipin (1-18:0, 2-16:1, 4-18:1) [mitochondrial membrane] + phosphatidylcholine (1-18:0, 2-18:1) [mitochondrial membrane]
   Genes: TAZ1

1084. MLCL (1-16:1, 2-18:1, 4-18:1):PC (1-18:0, 2-18:1) acyltransferase, mitochondrial membrane (No1)
   monolysocardiolipin (1-16:1, 2-18:1, 4-18:1) [mitochondrial membrane] + phosphatidylcholine (1-18:0, 2-18:1) [mitochondrial membrane] + 8.2305e-06 prot_Q06510 [cytoplasm] → 1-acylglycerophosphocholine (18:0) [mitochondrial membrane] + cardiolipin (1-16:1, 2-18:1, 3-18:1, 4-18:1) [mitochondrial membrane]
   Genes: TAZ1

1085. MLCL (1-18:1, 2-16:1, 4-18:1):PC (1-18:0, 2-18:1) acyltransferase, mitochondrial membrane (reversible) (No1)
   1-acylglycerophosphocholine (18:0) [mitochondrial membrane] + cardiolipin (1-18:1, 2-16:1, 3-18:1, 4-18:1) [mitochondrial membrane] + 8.2305e-06 prot_Q06510 [cytoplasm] → monolysocardiolipin (1-18:1, 2-16:1, 4-18:1) [mitochondrial membrane] + phosphatidylcholine (1-18:0, 2-18:1) [mitochondrial membrane]
   Genes: TAZ1

1086. MLCL (1-18:1, 2-16:1, 4-18:1):PC (1-18:1, 2-18:1) acyltransferase, mitochondrial membrane (No1)
   monolysocardiolipin (1-18:1, 2-16:1, 4-18:1) [mitochondrial membrane] + phosphatidylcholine (1-18:1, 2-18:1) [mitochondrial membrane] + 8.2305e-06 prot_Q06510 [cytoplasm] → 1-acylglycerophosphocholine (18:1) [mitochondrial membrane] + cardiolipin (1-18:1, 2-16:1, 3-18:1, 4-18:1) [mitochondrial membrane]
   Genes: TAZ1

1087. MLCL (1-16:0, 2-18:1, 4-18:1):PC (1-18:1, 2-16:1) acyltransferase, mitochondrial membrane (reversible) (No1)
   cardiolipin (1-16:0, 2-18:1, 3-16:1, 4-18:1) [mitochondrial membrane] + 1-acylglycerophosphocholine (18:1) [mitochondrial membrane] + 8.2305e-06 prot_Q06510 [cytoplasm] → monolysocardiolipin (1-16:0, 2-18:1, 4-18:1) [mitochondrial membrane] + phosphatidylcholine (1-18:1, 2-16:1) [mitochondrial membrane]
   Genes: TAZ1

1088. MLCL (1-16:0, 2-18:1, 4-18:1):PC (1-16:0, 2-16:1) acyltransferase, mitochondrial membrane (No1)
   monolysocardiolipin (1-16:0, 2-18:1, 4-18:1) [mitochondrial membrane] + phosphatidylcholine (1-16:0, 2-16:1) [mitochondrial membrane] + 8.2305e-06 prot_Q06510 [cytoplasm] → cardiolipin (1-16:0, 2-18:1, 3-16:1, 4-18:1) [mitochondrial membrane] + 1-acylglycerophosphocholine (16:0) [mitochondrial membrane]
   Genes: TAZ1

1089. CL (1-16:0, 2-18:1, 3-16:1, 4-18:1) phospholipase (1-position), mitochondrial membrane (No1)
   H2O [mitochondrial membrane] + cardiolipin (1-16:0, 2-18:1, 3-16:1, 4-18:1) [mitochondrial membrane] + 1.7253e-06 prot_P53264 [cytoplasm] → H+ [mitochondrial membrane] + palmitate [mitochondrial membrane] + monolysocardiolipin (2-18:1, 3-16:1, 4-18:1) [mitochondrial membrane]
   Genes: CLD1

1090. MLCL (1-16:0, 2-18:1, 4-18:1):PC (1-16:0, 2-16:1) acyltransferase, mitochondrial membrane (reversible) (No1)
   cardiolipin (1-16:0, 2-18:1, 3-16:1, 4-18:1) [mitochondrial membrane] + 1-acylglycerophosphocholine (16:0) [mitochondrial membrane] + 8.2305e-06 prot_Q06510 [cytoplasm] → monolysocardiolipin (1-16:0, 2-18:1, 4-18:1) [mitochondrial membrane] + phosphatidylcholine (1-16:0, 2-16:1) [mitochondrial membrane]
   Genes: TAZ1

1091. MLCL (1-16:0, 2-18:1, 4-18:1):PC (1-16:1, 2-16:1) acyltransferase, mitochondrial membrane (No1)
   monolysocardiolipin (1-16:0, 2-18:1, 4-18:1) [mitochondrial membrane] + phosphatidylcholine (1-16:1, 2-16:1) [mitochondrial membrane] + 8.2305e-06 prot_Q06510 [cytoplasm] → cardiolipin (1-16:0, 2-18:1, 3-16:1, 4-18:1) [mitochondrial membrane] + 1-acylglycerophosphocholine (16:1) [mitochondrial membrane]
   Genes: TAZ1

1092. MLCL (1-16:0, 2-18:1, 4-18:1):PC (1-16:1, 2-16:1) acyltransferase, mitochondrial membrane (reversible) (No1)
   cardiolipin (1-16:0, 2-18:1, 3-16:1, 4-18:1) [mitochondrial membrane] + 1-acylglycerophosphocholine (16:1) [mitochondrial membrane] + 8.2305e-06 prot_Q06510 [cytoplasm] → monolysocardiolipin (1-16:0, 2-18:1, 4-18:1) [mitochondrial membrane] + phosphatidylcholine (1-16:1, 2-16:1) [mitochondrial membrane]
   Genes: TAZ1

1093. MLCL (1-16:0, 2-18:1, 4-18:1):PC (1-18:0, 2-16:1) acyltransferase, mitochondrial membrane (No1)
   monolysocardiolipin (1-16:0, 2-18:1, 4-18:1) [mitochondrial membrane] + phosphatidylcholine (1-18:0, 2-16:1) [mitochondrial membrane] + 8.2305e-06 prot_Q06510 [cytoplasm] → cardiolipin (1-16:0, 2-18:1, 3-16:1, 4-18:1) [mitochondrial membrane] + 1-acylglycerophosphocholine (18:0) [mitochondrial membrane]
   Genes: TAZ1

1094. MLCL (1-16:0, 2-18:1, 4-18:1):PC (1-18:0, 2-16:1) acyltransferase, mitochondrial membrane (reversible) (No1)
   cardiolipin (1-16:0, 2-18:1, 3-16:1, 4-18:1) [mitochondrial membrane] + 1-acylglycerophosphocholine (18:0) [mitochondrial membrane] + 8.2305e-06 prot_Q06510 [cytoplasm] → monolysocardiolipin (1-16:0, 2-18:1, 4-18:1) [mitochondrial membrane] + phosphatidylcholine (1-18:0, 2-16:1) [mitochondrial membrane]
   Genes: TAZ1

1095. MLCL (1-16:0, 2-18:1, 4-18:1):PC (1-18:1, 2-16:1) acyltransferase, mitochondrial membrane (No1)
   monolysocardiolipin (1-16:0, 2-18:1, 4-18:1) [mitochondrial membrane] + phosphatidylcholine (1-18:1, 2-16:1) [mitochondrial membrane] + 8.2305e-06 prot_Q06510 [cytoplasm] → cardiolipin (1-16:0, 2-18:1, 3-16:1, 4-18:1) [mitochondrial membrane] + 1-acylglycerophosphocholine (18:1) [mitochondrial membrane]
   Genes: TAZ1

1096. MLCL (1-16:0, 2-18:1, 4-18:1):PC (1-18:1, 2-18:1) acyltransferase, mitochondrial membrane (reversible) (No1)
   1-acylglycerophosphocholine (18:1) [mitochondrial membrane] + cardiolipin (1-16:0, 2-18:1, 3-18:1, 4-18:1) [mitochondrial membrane] + 8.2305e-06 prot_Q06510 [cytoplasm] → monolysocardiolipin (1-16:0, 2-18:1, 4-18:1) [mitochondrial membrane] + phosphatidylcholine (1-18:1, 2-18:1) [mitochondrial membrane]
   Genes: TAZ1

1097. MLCL (1-16:0, 2-18:1, 4-18:1):PC (1-16:0, 2-18:1) acyltransferase, mitochondrial membrane (No1)
   monolysocardiolipin (1-16:0, 2-18:1, 4-18:1) [mitochondrial membrane] + phosphatidylcholine (1-16:0, 2-18:1) [mitochondrial membrane] + 8.2305e-06 prot_Q06510 [cytoplasm] → 1-acylglycerophosphocholine (16:0) [mitochondrial membrane] + cardiolipin (1-16:0, 2-18:1, 3-18:1, 4-18:1) [mitochondrial membrane]
   Genes: TAZ1

1098. MLCL (1-18:0, 2-16:1, 4-18:1):PC (1-16:0, 2-18:1) acyltransferase, mitochondrial membrane (reversible) (No1)
   1-acylglycerophosphocholine (16:0) [mitochondrial membrane] + cardiolipin (1-18:0, 2-16:1, 3-18:1, 4-18:1) [mitochondrial membrane] + 8.2305e-06 prot_Q06510 [cytoplasm] → monolysocardiolipin (1-18:0, 2-16:1, 4-18:1) [mitochondrial membrane] + phosphatidylcholine (1-16:0, 2-18:1) [mitochondrial membrane]
   Genes: TAZ1

1099. MLCL (1-18:1, 2-16:1, 4-18:1):PC (1-16:0, 2-18:1) acyltransferase, mitochondrial membrane (reversible) (No1)
   1-acylglycerophosphocholine (16:0) [mitochondrial membrane] + cardiolipin (1-18:1, 2-16:1, 3-18:1, 4-18:1) [mitochondrial membrane] + 8.2305e-06 prot_Q06510 [cytoplasm] → monolysocardiolipin (1-18:1, 2-16:1, 4-18:1) [mitochondrial membrane] + phosphatidylcholine (1-16:0, 2-18:1) [mitochondrial membrane]
   Genes: TAZ1

1100. MLCL (1-16:0, 2-18:1, 4-18:1):PC (1-16:0, 2-18:1) acyltransferase, mitochondrial membrane (reversible) (No1)
   1-acylglycerophosphocholine (16:0) [mitochondrial membrane] + cardiolipin (1-16:0, 2-18:1, 3-18:1, 4-18:1) [mitochondrial membrane] + 8.2305e-06 prot_Q06510 [cytoplasm] → monolysocardiolipin (1-16:0, 2-18:1, 4-18:1) [mitochondrial membrane] + phosphatidylcholine (1-16:0, 2-18:1) [mitochondrial membrane]
   Genes: TAZ1

1101. MLCL (1-16:0, 2-18:1, 4-18:1):PC (1-16:1, 2-18:1) acyltransferase, mitochondrial membrane (No1)
   monolysocardiolipin (1-16:0, 2-18:1, 4-18:1) [mitochondrial membrane] + phosphatidylcholine (1-16:1, 2-18:1) [mitochondrial membrane] + 8.2305e-06 prot_Q06510 [cytoplasm] → 1-acylglycerophosphocholine (16:1) [mitochondrial membrane] + cardiolipin (1-16:0, 2-18:1, 3-18:1, 4-18:1) [mitochondrial membrane]
   Genes: TAZ1

1102. MLCL (1-18:0, 2-16:1, 4-18:1):PC (1-16:1, 2-18:1) acyltransferase, mitochondrial membrane (reversible) (No1)
   1-acylglycerophosphocholine (16:1) [mitochondrial membrane] + cardiolipin (1-18:0, 2-16:1, 3-18:1, 4-18:1) [mitochondrial membrane] + 8.2305e-06 prot_Q06510 [cytoplasm] → monolysocardiolipin (1-18:0, 2-16:1, 4-18:1) [mitochondrial membrane] + phosphatidylcholine (1-16:1, 2-18:1) [mitochondrial membrane]
   Genes: TAZ1

Subsystem: Glycerophospholipid metabolism